A KEGG organism pathway
Organism: Mycoplasmopsis bovis Hubei-1 (Prokaryotes > Bacteria > Mycoplasmatota > Mycoplasmopsis)
Derived from the reference map by orthology, which does not show that the pathway is active here.

Reactions
  5-Amino-6-(5'-phospho-D-ribitylamino)uracil => 5-Amino-6-(1-D-ribitylamino)uracil. 5-Amino-6-(5'-phospho-D-ribitylamino)uracil + H2O <=> 5-Amino-6-(1-D-ribitylamino)uracil + Orthophosphate (R07280, EC 3.1.3.104). Catalysed by 5-amino-6-(5-phospho-D-ribitylamino)uracil phosphatase: MMB_0184.
  Riboflavin => FMN. ATP + Riboflavin <=> ADP + FMN (R00549, EC 2.7.1.26). Catalysed by riboflavin kinase / FMN adenylyltransferase: ribF (MMB_0246).
  FMN => FAD. ATP + FMN <=> Diphosphate + FAD (R00161, EC 2.7.7.2). Catalysed by riboflavin kinase / FMN adenylyltransferase: ribF.
  FMN => Reduced FMN. Reduced FMN + NAD+ <=> FMN + NADH + H+ (R05705, EC 1.5.1.39). Catalysed by FMN reductase [NAD(P)H]: MMB_0518.
  FMN => Reduced FMN. Reduced FMN + NADP+ <=> FMN + NADPH + H+ (R05706, EC 1.5.1.39). Catalysed by FMN reductase [NAD(P)H]: MMB_0518.

This pathway is Riboflavin metabolism - Mycoplasmopsis bovis Hubei-1.
KEGG pathway mbh00740
Class: Metabolism > Metabolism of cofactors and vitamins
